MapMan bin: Nutrient uptake > nitrogen assimilation > glutamate deamination > glutamate dehydrogenase
Species: Chenopodium quinoa
Database: MapMan bin assignment (PLAZA 5.0)
Identifier: 25.1.5.1
Parent bin: Nutrient uptake > nitrogen assimilation > glutamate deamination

Genes assigned to this bin (4):
- LOC110704768 (glutamate dehydrogenase B-like)
- LOC110699581 (NADP-specific glutamate dehydrogenase-like)
- LOC110707529 (glutamate dehydrogenase B)
- LOC110738146 (NADP-specific glutamate dehydrogenase-like)
